Organism: Cuniculiplasma divulgatum PM4 JCM 30641, genome GCF_900090055.1 (Thermoplasmatota); 8 of 24 orthologous groups of one pathway present.

- CobL, Precorrin-6B methylase 2 (COG2242; EC 2.1.1.132): CPM_RS04810 (WP_077076255.1, 254 aa)
  precorrin-6B + 2 S-adenosyl-L-methionine = precorrin-8X + 2 S-adenosyl-L-homocysteine + CO2 + 3 H(+)
- CobB, Cobyrinic acid a,c-diamide synthase (COG1797; EC 6.3.5.9;EC6.3.5.11): CPM_RS08935 (WP_077076710.1, 420 aa)
  hydrogenobyrinate + 2 L-glutamine + 2 ATP + 2 H2O = hydrogenobyrinate a,c-diamide + 2 L-glutamate + 2 ADP + 2 phosphate + 2 H(+); cob(II)yrinate + 2 L-glutamine + 2 ATP + 2 H2O = cob(II)yrinate a,c diamide + 2 L-glutamate + 2 ADP + 2 phosphate + 2 H(+)
- PduO, Cob(II)alamin adenosyltransferase (COG2096; EC 2.5.1.17): CPM_RS08985 (WP_021789690.1, 177 aa)
  (1) 2 cob(II)alamin + reduced [electron-transfer flavoprotein] + 2 ATP = 2 adenosylcob(III)alamin + 2 triphosphate + oxidized [electron-transfer flavoprotein] + 3 H(+). (2) 2 cob(II)yrinate a,c diamide + reduced [electron-transfer flavoprotein] + 2 ATP = 2 adenosylcob(III)yrinate a,c-diamide + 2 triphosphate + oxidized [electron-transfer flavoprotein] + 3 H(+)
- CobQ, Cobyric acid synthase (COG1492; EC 6.3.5.10): CPM_RS05185 (WP_021790026.1, 475 aa)
  adenosylcob(III)yrinate a,c-diamide + 4 L-glutamine + 4 ATP + 4 H2O = adenosylcob(III)yrate + 4 L-glutamate + 4 ADP + 4 phosphate + 4 H(+)
- CbiB, Cobalamin biosynthesis protein CobD/CbiB (COG1270; EC 6.3.1.10): CPM_RS05180 (WP_021790027.1, 329 aa)
  (1) (R)-1-aminopropan-2-yl phosphate + adenosylcob(III)yrate + ATP = adenosylcob(III)inamide phosphate + ADP + phosphate + H(+). (2) (R)-1-aminopropan-2-ol + adenosylcob(III)yrate + ATP = adenosylcob(III)inamide + ADP + phosphate + H(+)
- CobY, GTP:adenosylcobinamide-phosphate guanylyltransferase (COG2266; EC 2.7.7.62): CPM_RS06165 (WP_021788992.1, 183 aa)
  adenosylcob(III)inamide phosphate + GTP + H(+) = adenosylcob(III)inamide-GDP + diphosphate
- CobS, Cobalamin synthase CobS (adenosylcobinamide-GDP ribazoletransferase) (COG0368; EC 2.7.8.26): CPM_RS05195 (WP_077076306.1, 244 aa)
  (1) alpha-ribazole + adenosylcob(III)inamide-GDP = adenosylcob(III)alamin + GMP + H(+). (2) alpha-ribazole 5'-phosphate + adenosylcob(III)inamide-GDP = adenosylcob(III)alamin 5'-phosphate + GMP + H(+)
- CobT, NaMN:DMB phosphoribosyltransferase (COG2038; EC 2.4.2.21): CPM_RS05175 (WP_077076304.1, 325 aa)
  5,6-dimethylbenzimidazole + nicotinate beta-D-ribonucleotide = alpha-ribazole 5'-phosphate + nicotinate + H(+)
Not found in this genome: CysG (COG0007), CobF (COG2243), CobJ (COG1010), CobM (COG2875), CobK (COG2099), CobL (COG2241), CobH (COG2082), CobN (COG1429), CobT2 (COG4547), BtuR (COG2109), CobU (COG2087), CbiK (COG4822), SirB (COG2138), CbiG (COG2073), CbiD (COG1903), CbiZ (COG1865)

Pathway or system: Cobalamine/B12 biosynthesis.
